A KEGG organism pathway
Organism: Lactobacillus amylovorus 30SC (Prokaryotes > Bacteria > Bacilli > Lactobacillus)
Derived from the reference map by orthology, which does not show that the pathway is active here.

## Reaction sequence 1
1. Acetyl-CoA <=> Acetyl phosphate. Acetyl-CoA + Orthophosphate <=> CoA + Acetyl phosphate (R00230, EC 2.3.1.8). Catalysed by phosphate acetyltransferase: eutD (LAC30SC_03535).
2. Acetyl phosphate <=> Acetate. ATP + Acetate <=> ADP + Acetyl phosphate (R00315, EC 2.7.2.1). Catalysed by acetate kinase: LAC30SC_02415, LAC30SC_03720, LAC30SC_10185.

The pathway described above: Taurine and hypotaurine metabolism - Lactobacillus amylovorus 30SC
KEGG pathway lai00430
Class: Metabolism > Metabolism of other amino acids

## Modules complete in this genome
Phosphate acetyltransferase-acetate kinase pathway, acetyl-CoA => acetate (M00579)
